Organism: Rubrivivax gelatinosus IL144. Proteins placed by automatic annotation (unreviewed entries).

Member: pyrroloquinoline-quinone synthase (EC 1.3.3.11). Genes: pqqC (RGE_40530, I0HWK2)
  6-(2-amino-2-carboxyethyl)-7,8-dioxo-1,2,3,4,7,8-hexahydroquinoline-2,4-dicarboxylate + 3 O2 = pyrroloquinoline quinone + 2 H2O2 + 2 H2O + H(+) [RHEA:10692]
Member: PqqA peptide cyclase (EC 1.21.98.4). Genes: pqqE (RGE_40550, I0HWK4)
  [PQQ precursor protein] + S-adenosyl-L-methionine = E-Y cross-linked-[PQQ precursor protein] + 5'-deoxyadenosine + L-methionine + H(+) [RHEA:56836]
Other members. Genes: pqqB (RGE_40520, I0HWK1), pqqD (RGE_40540, I0HWK3)

Pathway: pyrroloquinoline quinone biosynthesis (cofactor biosynthesis) in Rubrivivax gelatinosus IL144.
